Porphyrin and chlorophyll metabolism in unclassified Ruminococcaceae (metagenomic species pangenome msp_0664)
Subsystem of Gut microbiome atlas model msp_0664, a genome-scale metabolic model of unclassified Ruminococcaceae (metagenomic species pangenome msp_0664). It holds 13 reactions.
The model file names no subsystems; reactions are grouped by the subsystem or pathway that their identifiers have in BiGG, VMH, KEGG or MetaCyc, so a group may be only a fragment of its pathway.

1. 5-Aminolevulinate hydro-lyase(adding 5-aminolevulinate and (rxn00029), EC 4.2.1.24
   2 5-Aminolevulinate → 2 H2O + H+ + Porphobilinogen  (cytosol)

2. Porphobilinogen ammonia-lyase (polymerizing) (rxn00060), EC 2.5.1.61, 4.3.1.8
   H2O + 4 Porphobilinogen → 4 NH3 + Hydroxymethylbilane  (cytosol)

3. Hydroxymethylbilane hydro-lyase(cyclizing) (rxn02264), EC 4.2.1.75
   Hydroxymethylbilane ⇌ H2O + UroporphyrinogenIII  (cytosol)

4. Protoporphyrin ferro-lyase (rxn00224), EC 4.99.1.1
   Protoporphyrin + Fe2+ → Heme + 2 H+  (cytosol)

5. (S)-4-Amino-5-oxopentanoate 4,5-aminomutase (rxn01629), EC 5.4.3.8
   5-Aminolevulinate ⇌ L-Glutamate1-semialdehyde  (cytosol)

6. L-glutamate-semialdehyde: NADP+ (rxn06591), EC 1.2.1.70
   NADPH + H+ + L-Glutamyl-tRNA-Glu ⇌ NADP + L-Glutamate1-semialdehyde + tRNA-Glu  (cytosol)

7. L-Glutamate:tRNA(Glu) ligase (AMP-forming) (rxn06937), EC 6.1.1.17, 6.1.1.24
   ATP + L-Glutamate + H+ + tRNA-Glu → PPi + AMP + L-Glutamyl-tRNA-Glu  (cytosol)

8. alpha-ribazole 5-phosphate phosphatase (rxn03150), EC 3.1.3.73
   H2O + alpha-Ribazole 5'-phosphate → Phosphate + H+ + alpha-Ribazole  (cytosol)

9. Precorrin 8X 11,12-methylmutase (rxn03512), EC 5.4.1.2
   H+ + Precorrin 8 ⇌ Hydrogenobyrinate  (cytosol)

10. coproporphyrinogen-III:S-adenosyl-L-methionine (rxn04704), EC 1.3.99.22
   2 S-Adenosyl-L-methionine + CoproporphyrinogenIII ⇌ 2 CO2 + 2 L-Methionine + ProtoporphyrinogenIX + 2 5'-Deoxyadenosine  (cytosol)

11. cob(I)alamin adenosyltransferase (rxn08194), EC 2.5.1.17
   ATP + Cbl ⇌ Calomide + Triphosphate  (cytosol)

12. ATP:cob(I)yrinic acid-a,c-diamide Cobeta-adenosyltransferase (rxn03535), EC 2.5.1.17
   Triphosphate + Adenosyl cobyrinate diamide → ATP + Cob(I)yrinate diamide  (cytosol)

13. ATP:cobinamide Cobeta-adenosyltransferase (rxn05029), EC 2.5.1.17
   Triphosphate + Adenosyl cobinamide → ATP + Cobinamide  (cytosol)